Transport, Inner Membrane in Pyrodictium delaneyi
Subsystem of KBase model GCF_001412615.1, a genome-scale metabolic model of Pyrodictium delaneyi. It holds 18 reactions and 24 genes.
The model file names no subsystems; reactions are grouped by the subsystem or pathway that their identifiers have in BiGG, VMH, KEGG or MetaCyc, so a group may be only a fragment of its pathway.

reaction | equation | compartment | EC | gene rule | PMID
Cob(1)alamin transport via ABC system | H2O [cytosol] + ATP [cytosol] + Cbl [extracellular space] -> ADP [cytosol] + Phosphate [cytosol] + H+ [cytosol] + Cbl [cytosol] | several | 3.6.3.33 | Pyrde_RS07410 | -
nonpolar-amino-acid-transporting ATPase | H2O [cytosol] + ATP [cytosol] + L-Leucine [extracellular space] -> ADP [cytosol] + Phosphate [cytosol] + H+ [cytosol] + L-Leucine [cytosol] | several | 3.6.3.22 | (Pyrde_RS04250 and Pyrde_RS06555 and Pyrde_RS01055) or (Pyrde_RS04240 and Pyrde_RS06565) or (Pyrde_RS04260 and Pyrde_RS06545) or (Pyrde_RS04245 and Pyrde_RS06560 and Pyrde_RS01080) or (Pyrde_RS01070 and Pyrde_RS06550) | -
arginine/ornithine antiporter | L-Arginine [extracellular space] + Ornithine [cytosol] <-> L-Arginine [cytosol] + Ornithine [extracellular space] | several | - | Pyrde_RS07360 | -
ethanesulfonate transport via ABC system | H2O [cytosol] + ATP [cytosol] + ethanesulfonate [extracellular space] -> ADP [cytosol] + Phosphate [cytosol] + H+ [cytosol] + ethanesulfonate [cytosol] | several | - | Pyrde_RS01780 | -
ATP phosphohydrolase (taurine-importing) | H2O [cytosol] + ATP [cytosol] + Taurine [extracellular space] -> ADP [cytosol] + Phosphate [cytosol] + H+ [cytosol] + Taurine [cytosol] | several | 3.6.3.36, 3.A.1.17.- | Pyrde_RS01780 | -
ATP phosphohydrolase (disaccharide-importing) | H2O [cytosol] + ATP [cytosol] + Amylotriose [extracellular space] -> ADP [cytosol] + Phosphate [cytosol] + H+ [cytosol] + Amylotriose [cytosol] | several | 3.6.3.18 | Pyrde_RS09020 | -
Maltose-ABC transport | H2O [cytosol] + ATP [cytosol] + Maltose [extracellular space] -> ADP [cytosol] + Phosphate [cytosol] + H+ [cytosol] + Maltose [cytosol] | several | 3.6.3.18, 3.6.3.19, 3.A.1.1.- | Pyrde_RS09020 | -
Isethionate transport via ABC system | H2O [cytosol] + ATP [cytosol] + Isethionate [extracellular space] -> ADP [cytosol] + Phosphate [cytosol] + H+ [cytosol] + Isethionate [cytosol] | several | - | Pyrde_RS01780 | -
butanesulfonate transport via ABC system | H2O [cytosol] + ATP [cytosol] + butanesulfonate [extracellular space] -> ADP [cytosol] + Phosphate [cytosol] + H+ [cytosol] + butanesulfonate [cytosol] | several | - | Pyrde_RS01780 | -
monosaccharide-transporting ATPase | H2O [cytosol] + ATP [cytosol] + D-Ribose [extracellular space] -> ADP [cytosol] + Phosphate [cytosol] + H+ [cytosol] + D-Ribose [cytosol] | several | 3.6.3.17 | Pyrde_RS04490 and Pyrde_RS04495 and Pyrde_RS03285 and Pyrde_RS03290 and Pyrde_RS04500 | -
sulfoacetate transport via ABC system | H2O [cytosol] + ATP [cytosol] + Sulfoacetate [extracellular space] -> ADP [cytosol] + Phosphate [cytosol] + H+ [cytosol] + Sulfoacetate [cytosol] | several | - | Pyrde_RS01780 | -
maltohexaose transport via ABC system | H2O [cytosol] + ATP [cytosol] + Maltohexaose [extracellular space] -> ADP [cytosol] + Phosphate [cytosol] + H+ [cytosol] + Maltohexaose [cytosol] | several | - | Pyrde_RS09020 | -
nonpolar-amino-acid-transporting ATPase | H2O [cytosol] + ATP [cytosol] + L-Isoleucine [extracellular space] -> ADP [cytosol] + Phosphate [cytosol] + H+ [cytosol] + L-Isoleucine [cytosol] | several | 3.6.3.22 | (Pyrde_RS04250 and Pyrde_RS06555 and Pyrde_RS01055) or (Pyrde_RS04240 and Pyrde_RS06565) or (Pyrde_RS04260 and Pyrde_RS06545) or (Pyrde_RS04245 and Pyrde_RS06560 and Pyrde_RS01080) or (Pyrde_RS01070 and Pyrde_RS06550) | -
methanesulfonate transport via ABC system | H2O [cytosol] + ATP [cytosol] + methanesulfonate [extracellular space] -> ADP [cytosol] + Phosphate [cytosol] + H+ [cytosol] + methanesulfonate [cytosol] | several | - | Pyrde_RS01780 | -
nonpolar-amino-acid-transporting ATPase | H2O [cytosol] + ATP [cytosol] + L-Valine [extracellular space] -> ADP [cytosol] + Phosphate [cytosol] + H+ [cytosol] + L-Valine [cytosol] | several | 3.6.3.22 | (Pyrde_RS04250 and Pyrde_RS06555 and Pyrde_RS01055) or (Pyrde_RS04240 and Pyrde_RS06565) or (Pyrde_RS04260 and Pyrde_RS06545) or (Pyrde_RS04245 and Pyrde_RS06560 and Pyrde_RS01080) or (Pyrde_RS01070 and Pyrde_RS06550) | -
thiamine transport via ABC system | H2O [cytosol] + ATP [cytosol] + Thiamin [extracellular space] -> ADP [cytosol] + Phosphate [cytosol] + H+ [cytosol] + Thiamin [cytosol] | several | 7.6.2.p | Pyrde_RS03110 and Pyrde_RS01495 and Pyrde_RS01500 | -
manganese transport in via proton symport | Mn2+ [extracellular space] + H+ [extracellular space] -> Mn2+ [cytosol] + H+ [cytosol] | several | 2.A.55.-.- | - | -
D-glucose transport via PEP:Pyr PTS | D-Glucose [extracellular space] + Phosphoenolpyruvate [cytosol] -> Pyruvate [cytosol] + D-glucose-6-phosphate [cytosol] | several | - | - | -